Methionine Metabolism in Thalassospira alkalitolerans JCM 18968
Subsystem of EMBL GEMs Thalassospira alkalitolerans JCM 18968, a genome-scale metabolic model of Thalassospira alkalitolerans JCM 18968. It holds 20 reactions and 19 genes.
The model file names no subsystems; reactions are grouped by the subsystem or pathway that their identifiers have in BiGG, VMH, KEGG or MetaCyc, so a group may be only a fragment of its pathway.

- Acetyl-CoA + L-Homoserine <=> CoA + O Acetyl L homoserine in the cytosol. Homoserine O trans acetylase (EC 2.3.1.31), encoded by WP_085616949.1 or WP_085617213.1 or (WP_085616947.1 and WP_085616949.1).
- Hydrogen sulfide + O Acetyl L homoserine => Acetate + H+ + L-Homocysteine in the cytosol. O acetylhomoserine  thiol  lyase (EC 2.5.1.49), encoded by WP_085617213.1 or WP_085618025.1.
- S-Adenosyl-L-homocysteine + H2O <=> Adenosine + L-Homocysteine in the cytosol. Adenosylhomocysteinase (EC 3.3.1.1), encoded by WP_085615752.1 or WP_085616996.1.
- L-Homocysteine + L-Serine => L-Cystathionine + H2O in the cytosol. Cystathionine beta synthase (EC 4.2.1.22), encoded by WP_085620009.1.
- L-Cystathionine + H2O => L-Homocysteine + Ammonium + Pyruvate in the cytosol. Cystathionine b-lyase (EC 4.4.1.8), encoded by WP_085618083.1 or WP_085620739.1.
- 5-Methyltetrahydrofolate + L-Homocysteine => H+ + L-Methionine + 5,6,7,8-Tetrahydrofolate in the cytosol. Methionine synthase (EC 2.1.1.13), encoded by WP_085616042.1.
- ATP + H2O + L-Methionine => S-Adenosyl-L-methionine + Phosphate + Diphosphate in the cytosol. Methionine adenosyltransferase (EC 2.5.1.6), encoded by WP_085615235.1.
- S-Adenosyl-L-methionine + Cytosine <=> S-Adenosyl-L-homocysteine + H+ + 5-Methylcytosine in the cytosol. Cytosine 5 methyltransferase (EC 2.1.1.37), no gene assigned.
- S-Adenosyl-L-homocysteine + H2O => Adenine + S-Ribosyl-L-homocysteine in the cytosol. S-adenosylhomocysteine nucleosidase (EC 3.2.2.9), encoded by WP_085614944.1.
- H2O + L-Methionine => 2-Oxobutanoate + Ammonium + Methanethiol in the cytosol. Methionine g lyase (EC 4.4.1.11), encoded by WP_085616813.1.
- Hydrogen peroxide + L-Methionine => H2O + L-Methionine Sulfoxide in the cytosol. Methionine oxidation (spontaneous), spontaneous (no gene).
- L-Methionine Sulfoxide + Reduced thioredoxin => H2O + L-Methionine + Oxidized thioredoxin in the cytosol. L-methionine-S-oxide reductase (EC 1.8.4.14), encoded by WP_085621237.1 or (WP_085614656.1 and WP_085621083.1) or (WP_085614693.1 and WP_085621083.1).
- Hydrogen peroxide + L-Methionine => H2O + L-methionine-R-sulfoxide in the cytosol. Methionine oxidation 2 (spontaneous), spontaneous (no gene).
- L-methionine-R-sulfoxide + Reduced thioredoxin => H2O + L-Methionine + Oxidized thioredoxin in the cytosol. L-methionine-R-sulfoxide reductase (EC 1.8.4.14), encoded by WP_085621237.1.
- 5-Methyltetrahydrofolate + L-Homocysteine => L-Methionine + 5,6,7,8-Tetrahydrofolate in the cytosol. METS (EC 2.1.1.13), encoded by WP_085616042.1.
- L-Cysteine + O Acetyl L homoserine => Acetate + L-Cystathionine + H+ in the cytosol. Metb1 (EC 2.5.1.48), encoded by WP_085618025.1 or WP_085619450.1.
- L-Homoserine + Succinyl-CoA => CoA + O-Succinyl-L-homoserine in the cytosol. Homoserine O-succinyltransferase (EC 2.3.1.46), no gene assigned.
- L-Cysteine + O-Succinyl-L-homoserine => L-Cystathionine + H+ + Succinate in the cytosol. O-succinylhomoserine lyase (L-cysteine) (EC 2.5.1.48), encoded by WP_085617213.1 or WP_085618025.1 or WP_085619450.1 or (WP_085615637.1 and WP_085618025.1).
- Hydrogen sulfide + O-Succinyl-L-homoserine => H+ + L-Homocysteine + Succinate in the cytosol. O-succinylhomoserine lyase (H2S) (EC 2.5.1.48), encoded by WP_085617213.1 or WP_085618025.1 or WP_085619450.1.
- H2O + O-Succinyl-L-homoserine => 2-Oxobutanoate + H+ + Ammonium + Succinate in the cytosol. O succinylhomoserine lyase  elimination   reversible (EC 4.2.99.9), encoded by WP_085618025.1 or WP_085619450.1 or (WP_085615637.1 and WP_085618025.1).